One subsystem of EMBL GEMs Tropicibacter multivorans CECT 7557, a genome-scale metabolic model of Tropicibacter multivorans CECT 7557: 5 reactions and 2 genes.
The model file names no subsystems; reactions are grouped by the subsystem or pathway that their identifiers have in BiGG, VMH, KEGG or MetaCyc, so a group may be only a fragment of its pathway.

1. Acetyl CoA C acyltransferase  decanoyl CoA, EC 2.3.1.16
   Acetyl-CoA + Decanoyl CoA <=> 3-Oxododecanoyl-CoA + Coenzyme A  (cytosol)

2. Acetyl CoA C acyltransferase  dodecanoyl CoA
   Acetyl-CoA + Dodecanoyl CoA n C120CoA <=> 3-Oxotetradecanoyl-CoA + Coenzyme A  (cytosol)

3. Acyl CoA dehydrogenase  2 methylbutnoyl CoA, EC 1.3.99.2
   O2 + 2 2-Methylbutanoyl-CoA => 2 H2O + 2 Trans-2-Methylbut-2-enoyl-CoA  (cytosol)
   Genes: WP_058289089.1

4. Acyl CoA dehydrogenase  decanoyl CoA, EC 1.1.1, 1.3.99.3
   Nicotinamide adenine dinucleotide + Decanoyl CoA <=> Trans-Dec-2-enoyl-CoA + H+ + Nicotinamide adenine dinucleotide - reduced  (cytosol)
   Genes: WP_058291518.1

5. Acyl CoA dehydrogenase  dodecanoyl CoA
   Nicotinamide adenine dinucleotide + Dodecanoyl CoA n C120CoA <=> H+ + Nicotinamide adenine dinucleotide - reduced + Trans Dodec 2 enoyl CoA  (cytosol)
   Genes: WP_058291518.1

Genes: WP_058289089.1, WP_058291518.1

Subsystem: Lipids